Pathway: Propanoate metabolism - Campylobacter ureolyticus
KEGG pathway cure00640
Organism: Campylobacter ureolyticus (Prokaryotes > Bacteria > Campylobacterota > Campylobacter)
Derived from the reference map by orthology, which does not show that the pathway is active here.
Class: Metabolism > Carbohydrate metabolism

## Reactions
* (Z)-But-2-ene-1,2,3-tricarboxylate <=> (2S,3R)-3-Hydroxybutane-1,2,3-tricarboxylate. (2S,3R)-3-Hydroxybutane-1,2,3-tricarboxylate <=> (Z)-But-2-ene-1,2,3-tricarboxylate + H2O (R04425, EC 4.2.1.99). Catalysed by aconitate hydratase 2 / 2-methylisocitrate dehydratase: acnB (CUREO_0859).
* Propanoyl phosphate <=> Propanoyl-CoA. Propanoyl-CoA + Orthophosphate <=> Propanoyl phosphate + CoA (R00921, EC 2.3.1.8). Catalysed by phosphate acetyltransferase: pta (CUREO_0874).
* Propanoate <=> Propanoyl phosphate. ATP + Propanoate <=> ADP + Propanoyl phosphate (R01353, EC 2.7.2.1). Catalysed by acetate kinase: ackA (CUREO_0875).
* Acetyl-CoA => Malonyl-CoA. ATP + Acetyl-CoA + HCO3- <=> ADP + Orthophosphate + Malonyl-CoA (R00742, EC 6.4.1.2). Catalysed by acetyl-CoA carboxylase, biotin carboxylase subunit: accC (CUREO_0229); acetyl-CoA carboxylase carboxyl transferase subunit alpha: accA (CUREO_0166); acetyl-CoA carboxylase carboxyl transferase subunit beta: accD (CUREO_0555); acetyl-CoA carboxylase biotin carboxyl carrier protein: accB (CUREO_0228).
* Succinate <=> Succinyl-CoA. ATP + Succinate + CoA <=> ADP + Orthophosphate + Succinyl-CoA (R00405, EC 6.2.1.5). Catalysed by succinyl-CoA synthetase alpha subunit: sucD (CUREO_0779); succinyl-CoA synthetase beta subunit: sucC (CUREO_0778).
